FAD biosynthesis in Helicobacter cetorum MIT 00-7128

Class: Cofactor biosynthesis. Proteins placed by automatic annotation (unreviewed entries).

Sub-pathway: FAD from FMN
Step 1 of 1: FAD synthase (EC 2.7.7.2); riboflavin kinase (EC 2.7.1.26). Genes: HCW_06825 (I0ENV4)
  FMN + ATP + H(+) = FAD + diphosphate [RHEA:17237]
  riboflavin + ATP = FMN + ADP + H(+) [RHEA:14357]
